A KEGG organism pathway
Organism: Bacillus aerius (Prokaryotes > Bacteria > Bacilli > Bacillus)
Genes are placed on KEGG's reference pathway by orthology. The organism may not use every step.

## Reaction sequence 1
(1) L-Glutamate => N-Acetyl-L-glutamate. Acetyl-CoA + L-Glutamate <=> CoA + N-Acetyl-L-glutamate (R00259, EC 2.3.1.1). Catalysed by glutamate N-acetyltransferase / amino-acid N-acetyltransferase: argJ (RE735_14020).
(2) N-Acetyl-L-glutamate => N-Acetyl-L-glutamate 5-phosphate. ATP + N-Acetyl-L-glutamate <=> ADP + N-Acetyl-L-glutamate 5-phosphate (R02649, EC 2.7.2.8). Catalysed by acetylglutamate kinase: argB (RE735_14015).
(3) N-Acetyl-L-glutamate 5-phosphate => N-Acetyl-L-glutamate 5-semialdehyde. N-Acetyl-L-glutamate 5-semialdehyde + Orthophosphate + NADP+ <=> N-Acetyl-L-glutamate 5-phosphate + NADPH + H+ (R03443, EC 1.2.1.38). Catalysed by N-acetyl-gamma-glutamyl-phosphate reductase: argC (RE735_14025).
(4) N-Acetyl-L-glutamate 5-semialdehyde => N-Acetylornithine. N-Acetylornithine + 2-Oxoglutarate <=> N-Acetyl-L-glutamate 5-semialdehyde + L-Glutamate (R02283, EC 2.6.1.11). Catalysed by acetylornithine/N-succinyldiaminopimelate aminotransferase: RE735_14010.
(5) N-Acetylornithine => L-Ornithine. N-Acetylornithine + H2O <=> Acetate + L-Ornithine (R00669, EC 3.5.1.16). Catalysed by acetylornithine deacetylase: RE735_16020. Alternatively: N-Acetylornithine + L-Glutamate <=> L-Ornithine + N-Acetyl-L-glutamate (R02282, EC 2.3.1.35). Catalysed by glutamate N-acetyltransferase / amino-acid N-acetyltransferase: argJ.

## Reaction sequence 2
(1) Carbamoyl phosphate + L-Ornithine => L-Citrulline. Carbamoyl phosphate + L-Ornithine <=> Orthophosphate + L-Citrulline (R01398, EC 2.1.3.3). Catalysed by ornithine carbamoyltransferase: argF (RE735_13995).
(2) L-Citrulline + L-Aspartate => N-(L-Arginino)succinate. ATP + L-Citrulline + L-Aspartate <=> AMP + Diphosphate + N-(L-Arginino)succinate (R01954, EC 6.3.4.5). Catalysed by argininosuccinate synthase: RE735_06500.
(3) N-(L-Arginino)succinate => L-Arginine + Fumarate. N-(L-Arginino)succinate <=> Fumarate + L-Arginine (R01086, EC 4.3.2.1). Catalysed by argininosuccinate lyase: argH (RE735_06505).

## Reaction sequence 3 (genes listed for only part of it)
(1) Ammonia => L-Glutamine. ATP + L-Glutamate + Ammonia <=> ADP + Orthophosphate + L-Glutamine (R00253, EC 6.3.1.2). Catalysed by glutamine synthetase: glnA (RE735_11145).
(2) L-Glutamine => Carbamoyl phosphate. 2 ATP + L-Glutamine + HCO3- + H2O <=> 2 ADP + Orthophosphate + L-Glutamate + Carbamoyl phosphate (R00575, EC 6.3.5.5). Catalysed by carbamoyl-phosphate synthase large subunit: carB (RE735_12085), RE735_14000; carbamoyl-phosphate synthase small subunit: RE735_12090, RE735_14005.
(3) Carbamoyl phosphate => L-Citrulline. Reaction R01398 (argF), as in step 1 of reaction sequence 2.
(4) L-Citrulline => N-(L-Arginino)succinate. Reaction R01954 (RE735_06500), as in step 2 of reaction sequence 2.
(5) N-(L-Arginino)succinate => L-Arginine. Reaction R01086 (argH), as in step 3 of reaction sequence 2.
(6) L-Arginine => CO2 + Ammonia. Reaction R13308. No gene is listed for this step.

## Further reactions
- N-Acetyl-L-citrulline => L-Citrulline. N-Acetyl-L-citrulline + H2O <=> Acetate + L-Citrulline (R09107, EC 3.5.1.16). Catalysed by acetylornithine deacetylase: RE735_16020.
- L-Arginine => L-Ornithine + Urea. L-Arginine + H2O <=> L-Ornithine + Urea (R00551, EC 3.5.3.1). Catalysed by arginase: rocF (RE735_18035).
- L-Glutamate <=> Ammonia. L-Glutamate + NAD+ + H2O <=> 2-Oxoglutarate + Ammonia + NADH + H+ (R00243, EC 1.4.1.2). Catalysed by glutamate dehydrogenase: RE735_09570.
- L-Glutamate <=> Ammonia. L-Glutamate + NADP+ + H2O <=> 2-Oxoglutarate + Ammonia + NADPH + H+ (R00248, EC 1.4.1.4). Catalysed by glutamate dehydrogenase (NADP+): gdhA (RE735_01730).
- L-Arginine <=> L-Citrulline. 2 L-Arginine + 3 Reduced flavodoxin + 4 Oxygen <=> 2 L-Citrulline + 2 Nitric oxide + 3 Oxidized flavodoxin + 4 H2O (R11711, EC 1.14.14.47). Catalysed by nitric-oxide synthase, bacterial: RE735_15665.
- L-Glutamine => Ammonia. L-Glutamine + H2O <=> L-Glutamate + Ammonia (R00256, EC 3.5.1.2, 6.3.5.5). Catalysed by glutaminase: glsA (RE735_12465), RE735_17610; carbamoyl-phosphate synthase large subunit: carB, RE735_14000; carbamoyl-phosphate synthase small subunit: RE735_12090, RE735_14005; phosphoribosylformylglycinamidine synthase subunit PurQ / glutaminase: purQ (RE735_16100).

Name of this pathway: Arginine biosynthesis - Bacillus aerius
KEGG pathway baei00220
Class: Metabolism > Amino acid metabolism

## Modules complete in this genome
- Ornithine biosynthesis, glutamate => ornithine (M00028)
- Arginine biosynthesis, ornithine => arginine (M00844)
